Arginine and proline metabolism - Mannheimia succiniciproducens
KEGG pathway msu00330
Organism: Mannheimia succiniciproducens (Prokaryotes > Bacteria > other Gammaproteobacteria > Basfia)
Derived from the reference map by orthology, which does not show that the pathway is active here.
Class: Metabolism > Amino acid metabolism

## Proline biosynthesis, glutamate => proline (module M00015, complete in this genome)
(1) L-Glutamate => L-Glutamyl 5-phosphate. ATP + L-Glutamate <=> ADP + L-Glutamyl 5-phosphate (R00239, EC 2.7.2.11). Catalysed by glutamate 5-kinase: proB (MS1862).
(2) L-Glutamyl 5-phosphate => L-Glutamate 5-semialdehyde. L-Glutamate 5-semialdehyde + Orthophosphate + NADP+ <=> L-Glutamyl 5-phosphate + NADPH + H+ (R03313, EC 1.2.1.41). Catalysed by glutamate-5-semialdehyde dehydrogenase: proA (MS1604).
(3) L-Glutamate 5-semialdehyde <=> (S)-1-Pyrroline-5-carboxylate. L-Glutamate 5-semialdehyde <=> (S)-1-Pyrroline-5-carboxylate + H2O (R03314). Non-enzymatic.
(4) (S)-1-Pyrroline-5-carboxylate <=> L-Proline. L-Proline + NADP+ <=> (S)-1-Pyrroline-5-carboxylate + NADPH + H+ (R01251, EC 1.5.1.2). Catalysed by pyrroline-5-carboxylate reductase: proC (MS1799).

## Further reactions
  N4-Acetylaminobutanal => 4-Acetamidobutanoate. N4-Acetylaminobutanal + NAD+ + H2O <=> 4-Acetamidobutanoate + NADH + H+ (R05050, EC 1.2.1.3). Catalysed by aldehyde dehydrogenase (NAD+): putA (MS1551), putA (MS2132).
  gamma-L-Glutamylputrescine => gamma-Glutamyl-gamma-aminobutyraldehyde. gamma-L-Glutamylputrescine + H2O + Oxygen <=> gamma-Glutamyl-gamma-aminobutyraldehyde + Ammonia + Hydrogen peroxide (R07415, EC 1.4.3.-). Catalysed by gamma-glutamylputrescine oxidase: dadA (MS2290).
  (S)-1-Pyrroline-5-carboxylate <=> L-Proline. L-Proline + NAD+ <=> (S)-1-Pyrroline-5-carboxylate + NADH + H+ (R01248, EC 1.5.1.2). Catalysed by pyrroline-5-carboxylate reductase: proC.
  4-Aminobutyraldehyde => 4-Aminobutanoate. 4-Aminobutyraldehyde + NADP+ + H2O <=> 4-Aminobutanoate + NADPH + H+ (R01986, EC 1.2.1.3). Catalysed by aldehyde dehydrogenase (NAD+): putA.
  4-Aminobutyraldehyde => 4-Aminobutanoate. 4-Aminobutyraldehyde + NAD+ + H2O <=> 4-Aminobutanoate + NADH + H+ (R02549, EC 1.2.1.3). Catalysed by aldehyde dehydrogenase (NAD+): putA.
  L-1-Pyrroline-3-hydroxy-5-carboxylate => Hydroxyproline. Hydroxyproline + NAD+ <=> L-1-Pyrroline-3-hydroxy-5-carboxylate + NADH + H+ (R03291, EC 1.5.1.2). Catalysed by pyrroline-5-carboxylate reductase: proC.
  L-1-Pyrroline-3-hydroxy-5-carboxylate => Hydroxyproline. Hydroxyproline + NADP+ <=> L-1-Pyrroline-3-hydroxy-5-carboxylate + NADPH + H+ (R03293, EC 1.5.1.2). Catalysed by pyrroline-5-carboxylate reductase: proC.
  L-erythro-4-Hydroxyglutamate => (4R)-4-Hydroxy-2-oxoglutarate. L-erythro-4-Hydroxyglutamate + 2-Oxoglutarate <=> (4R)-4-Hydroxy-2-oxoglutarate + L-Glutamate (R05052, EC 2.6.1.1). Catalysed by aspartate aminotransferase: tyrB (MS1031).

## Modules complete in this genome
  Proline biosynthesis, glutamate => proline (M00015)
